Lipid metabolism > lipid trafficking > endoplasmic reticulum-plastid lipid transfer > lipid trafficking cofactor (TGD4)
Fragaria vesca, MapMan bin assignment (PLAZA 5.0)

Identifier: 5.8.2.3
Parent bin: Lipid metabolism > lipid trafficking > endoplasmic reticulum-plastid lipid transfer

Genes assigned to this bin (2):
- FvH4_7g08780
- FvH4_4g21580
